MapMan bin: Vesicle trafficking > post-Golgi trafficking > clathrin coated vesicle (CCV) machinery > AP-3 cargo adaptor complex
Species: Solanum tuberosum
Database: MapMan bin assignment (PLAZA 5.0)
Identifier: 22.3.1.4
Parent bin: Vesicle trafficking > post-Golgi trafficking > clathrin coated vesicle (CCV) machinery
Child terms with annotated genes: Vesicle trafficking > post-Golgi trafficking > clathrin coated vesicle (CCV) machinery > AP-3 cargo adaptor complex > large subunit delta (AP3D) (1); Vesicle trafficking > post-Golgi trafficking > clathrin coated vesicle (CCV) machinery > AP-3 cargo adaptor complex > large subunit beta (AP3B) (1); Vesicle trafficking > post-Golgi trafficking > clathrin coated vesicle (CCV) machinery > AP-3 cargo adaptor complex > medium subunit mu (AP3M) (1); Vesicle trafficking > post-Golgi trafficking > clathrin coated vesicle (CCV) machinery > AP-3 cargo adaptor complex > small subunit sigma (AP3S) (1)

Vesicle trafficking > post-Golgi trafficking > clathrin coated vesicle (CCV) machinery > AP-3 cargo adaptor complex > large subunit delta (AP3D) (1):
LOC102585437

Vesicle trafficking > post-Golgi trafficking > clathrin coated vesicle (CCV) machinery > AP-3 cargo adaptor complex > large subunit beta (AP3B) (1):
PGSC0003DMG400029682

Vesicle trafficking > post-Golgi trafficking > clathrin coated vesicle (CCV) machinery > AP-3 cargo adaptor complex > medium subunit mu (AP3M) (1):
- LOC102588988 (AP-3 complex subunit mu)

Vesicle trafficking > post-Golgi trafficking > clathrin coated vesicle (CCV) machinery > AP-3 cargo adaptor complex > small subunit sigma (AP3S) (1):
PGSC0003DMG400003596
